Pathway: ABC transporters - Mycolicibacter sinensis
KEGG pathway mjd02010
Organism: Mycolicibacter sinensis (Prokaryotes > Bacteria > Actinomycetota > Mycolicibacter)
Genes are placed on KEGG's reference pathway by orthology. The organism may not use every step.
Class: Environmental Information Processing > Membrane transport

## Interactions and regulation (reference wiring, genes placed by orthology)
  Sulfate/Thiosulfate is linked to the complex of cysA1 + cysW + cysT (relation type not given).
  Orthophosphate is linked to the complex of phoT + pstA1/pstA + pstC2/pstC2_1 + phoS2/phoS2_1 (relation type not given).
  Lipopolysaccharide is linked to the complex of rfbE + rfbD (relation type not given).
  Alkanesulfonate is linked to the complex of JDM601_2321 [ssuB] + JDM601_2322 [ssuC] + JDM601_2323 [ssuA] (relation type not given).
  Molybdate is linked to the complex of modC + modB + modA (relation type not given).
  L-Glutamate is linked to the complex of JDM601_2477 [gluA] + JDM601_2480 [gluD] + JDM601_2479 [gluC] + JDM601_2478 [gluB] (relation type not given).
  Maltose/Maltodextrin is linked to sugC/JDM601_2084 [msmX] (relation type not given).
  Galactose oligosaccharide/Cyclomaltodextrin/Maltodextrin is linked to sugC/JDM601_2084 [msmX] (relation type not given).
  L-Valine/L-Leucine/L-Isoleucine is linked to JDM601_1110 [livK]/JDM601_3805 [livK]/JDM601_3831 [livK] (relation type not given).
  Melibiose/Raffinose/Isomaltotriose is linked to sugC/JDM601_2084 [msmX] (relation type not given).
  Mannitol/D-Sorbitol is linked to sugC/JDM601_2084 [msmX] (relation type not given).
  Sucrose/Maltose/alpha,alpha-Trehalose is linked to sugC/JDM601_2084 [msmX] (relation type not given).
  alpha,alpha-Trehalose/Maltose is linked to the complex of sugB + sugA + lpqY (relation type not given).
  Glutathione is linked to the complex of oppD + oppC + oppB + oppA (relation type not given).
  Cellobiose is linked to sugC/JDM601_2084 [msmX] (relation type not given).
  alpha-1,5-L-Arabinobiose/alpha-1,5-L-Arabinotriose/alpha-1,5-L-Arabinotetraose is linked to sugC/JDM601_2084 [msmX] (relation type not given).
  Chitobiose is linked to sugC/JDM601_2084 [msmX] (relation type not given).
  Phospholipid is linked to the complex of mkl + yrbE1A group (yrbE1A, yrbE1B, yrbE5A, yrbE4A, yrbE4B, yrbE6A, JDM601_0141 [mlaE], JDM601_1102 [mlaE], JDM601_2892 [mlaE]) + mce1A group (mce1A, mce1B, mce1C, mce1D, lprK, mce1F, mce5F, mce5E, mce5D, mce5C, mce5B, mce5A, mce6E, mce6D, mce6C, lprM_1, mce4F, lprN, mce4D, mce4C, mce4B, mce4A, JDM601_3468 [mlaD], JDM601_3470 [mlaD], JDM601_3471 [mlaD], JDM601_3472 [mlaD], JDM601_3473 [mlaD], JDM601_3790 [mlaD], JDM601_3791 [mlaD], JDM601_3792 [mlaD], JDM601_3795 [mlaD], JDM601_4280 [mlaD], JDM601_4281 [mlaD], JDM601_4282 [mlaD], JDM601_4283 [mlaD], JDM601_4284 [mlaD], JDM601_4285 [mlaD]) (relation type not given).
  D-Glucose/D-Mannose is linked to sugC/JDM601_2084 [msmX] (relation type not given).
  Biotin is linked to JDM601_1587 [ecfT] (relation type not given).

## Genes
  subI (JDM601_1512): sulfate-binding lipoprotein SubI [K23163]
  cysT (JDM601_1513): sulfate-transport integral membrane protein ABC transporter CysT [K02046]
  cysW (JDM601_1514): sulfate-transport integral membrane protein ABC transporter CysW [K02047]
  cysA1 (JDM601_1515): sulfate-transport ATP-binding protein ABC transporter CysA1 [K02045; EC 7.3.2.3]
  JDM601_2323: ABC transporter substrate-binding protein [K15553]
  JDM601_2322: ABC transporter permease protein [K15554]
  JDM601_2321: conserved hypothetical protein [K15555; EC 7.6.2.14]
  modA (JDM601_1945): molybdate-binding lipoprotein ModA [K02020]
  modB (JDM601_1946): molybdenum-transport integral membrane protein ABC transporter ModB [K02018]
  modC (JDM601_1947): molybdenum-transport ATP-binding protein ABC transporter ModC [K02017; EC 7.3.2.5]
  sugC (JDM601_1209): sugar-transport ATP-binding protein ABC transporter SugC [K10112; EC 7.5.2.-]
  JDM601_2084: sugar-transport ATP-binding protein ABC transporter [K10112; EC 7.5.2.-]
  lpqY (JDM601_1206): sugar-binding lipoprotein LpqY [K10236]
  sugA (JDM601_1207): sugar-transport integral membrane protein ABC transporter SugA [K10237]
  sugB (JDM601_1208): sugar-transport integral membrane protein ABC transporter SugB [K10238]
  mce1A (JDM601_0122): MCE-family protein Mce1A [K02067]
  mce1B (JDM601_0123): MCE-family protein Mce1B [K02067]
  mce1C (JDM601_0124): MCE-family protein Mce1C [K02067]
  mce1D (JDM601_0125): MCE-family protein Mce1D [K02067]
  lprK (JDM601_0126): MCE family lipoprotein LprK [K02067]
  mce1F (JDM601_0127): MCE-family protein Mce1F [K02067]
  mce5F (JDM601_0135): Mce family protein Mce5F [K02067]
  mce5E (JDM601_0136): Mce family protein Mce5E [K02067]
  mce5D (JDM601_0137): MCE-family protein Mce5D [K02067]
  mce5C (JDM601_0138): Mce family protein Mce5C [K02067]
  mce5B (JDM601_0139): Mce family protein Mce5B [K02067]
  mce5A (JDM601_0140): Mce family protein Mce5A [K02067]
  mce5F (JDM601_1096): Mce family protein Mce5F [K02067]
  mce6E (JDM601_1097): MCE family lipoprotein Mce6E [K02067]
  mce6D (JDM601_1098): MCE-family protein Mce6D [K02067]
  mce6C (JDM601_1099): MCE-family protein Mce6C [K02067]
  mce5B (JDM601_1100): Mce family protein Mce5B [K02067]
  mce5A (JDM601_1101): Mce protein Mce5A [K02067]
  mce5A (JDM601_2893): Mce protein Mce5A [K02067]
  mce5B (JDM601_2894): Mce family protein Mce5B [K02067]
  mce6C (JDM601_2895): MCE-family protein Mce6C [K02067]
  mce5D (JDM601_2896): MCE-family protein Mce5D [K02067]
  mce6E (JDM601_2897): MCE family lipoprotein Mce6E [K02067]
  mce5F (JDM601_2898): Mce family protein Mce5F [K02067]
  JDM601_3468: MCE-family protein [K02067]
  lprM_1 (JDM601_3469): MCE family lipoprotein LprM [K02067]
  JDM601_3470: MCE-family protein [K02067]
  JDM601_3471: MCE-family protein [K02067]
  JDM601_3472: MCE-family protein [K02067]
  JDM601_3473: MCE-family protein [K02067]
  mce4F (JDM601_3625): MCE-family protein Mce4F [K02067]
  lprN (JDM601_3626): MCE family lipoprotein LprN [K02067]
  mce4D (JDM601_3627): MCE-family protein Mce4D [K02067]
  mce4C (JDM601_3628): MCE-family protein Mce4C [K02067]
  mce4B (JDM601_3629): MCE-family protein Mce4B [K02067]
  mce4A (JDM601_3630): MCE-family protein Mce4A [K02067]
  JDM601_3790: conserved hypothetical protein [K02067]
  JDM601_3791: conserved hypothetical protein [K02067]
  JDM601_3792: putative Mce family protein [K02067]
  mce6C (JDM601_3793): MCE-family protein Mce6C [K02067]
  mce1B (JDM601_3794): MCE-family protein Mce1B [K02067]
  JDM601_3795: conserved hypothetical protein [K02067]
  JDM601_4280: MCE-family protein [K02067]
  JDM601_4281: virulence factor Mce family protein [K02067]
  JDM601_4282: MCE-family protein [K02067]
  JDM601_4283: MCE-family protein [K02067]
  JDM601_4284: MCE-family protein [K02067]
  JDM601_4285: MCE-family protein [K02067]
  yrbE1A (JDM601_0120): integral membrane protein YrbE1A [K02066]
  yrbE1B (JDM601_0121): integral membrane protein YrbE1B [K02066]
  JDM601_0141: integral ABC-type transport protein [K02066]
  yrbE5A (JDM601_0142): YrbE family protein YrbE5A [K02066]
  yrbE4A (JDM601_0710): integral membrane protein YrbE4a [K02066]
  yrbE4B (JDM601_0711): integral membrane protein YrbE4b [K02066]
  JDM601_1102: integral ABC-type transport protein [K02066]
  yrbE5A (JDM601_1103): YrbE family protein YrbE5A [K02066]
  yrbE5A (JDM601_2891): YrbE family protein YrbE5A [K02066]
  JDM601_2892: integral ABC-type transport protein [K02066]
  yrbE4B (JDM601_3631): membrane protein YrbE4B [K02066]
  yrbE4A (JDM601_3632): membrane protein YrbE4A [K02066]
  yrbE4B (JDM601_3796): integral membrane protein YrbE4b [K02066]
  yrbE6A (JDM601_3797): integral membrane protein YrbE6A [K02066]
  yrbE4B (JDM601_4286): integral membrane protein YrbE4b [K02066]
  yrbE4A (JDM601_4287): integral membrane protein YrbE4a [K02066]
  mkl (JDM601_0681): ribonucleotide-transport ATP-binding protein ABC transporter Mkl [K02065]
  phoS2 (JDM601_3025): periplasmic phosphate-binding lipoprotein PhoS2 [K02040]
  phoS2 (JDM601_3530): periplasmic phosphate-binding lipoprotein PhoS2 [K02040]
  phoS2 (JDM601_3534): periplasmic phosphate-binding lipoprotein PhoS2 [K02040]
  phoS2_1 (JDM601_3538): periplasmic phosphate-binding lipoprotein PhoS2_1 [K02040]
  pstC2 (JDM601_3531): phosphate-transport integral membrane ABC transporter PstC2 [K02037]
  pstC2_1 (JDM601_3537): phosphate-transport integral membrane ABC transporter PstC2_1 [K02037]
  pstA1 (JDM601_3532): phosphate-transport integral membrane ABC transporter PstA1 [K02038]
  pstA (JDM601_3536): phosphate-transport integral membrane ABC transporter PstA [K02038]
  phoT (JDM601_3535): phosphate-transport ATP-binding protein ABC transporter PhoT [K02036; EC 7.3.2.1]
  JDM601_2478: glutamate binding protein [K10005]
  JDM601_2479: hypothetical protein [K10006]
  JDM601_2480: amino acid ABC transporter permease [K10007]
  JDM601_2477: glutamine ABC transporter ATP-binding protein [K10008; EC 7.4.2.1]
  JDM601_1110: conserved hypothetical protein [K01999]
  JDM601_3805: conserved hypothetical protein [K01999]
  JDM601_3831: ABC-type branched-chain amino acid transport systems periplasmic component-like protein [K01999]
  oppA (JDM601_1274): periplasmic oligopeptide-binding lipoprotein OppA [K13889]
  oppB (JDM601_1277): oligopeptide-transport integral membrane protein ABC transporter OppB [K13890]
  oppC (JDM601_1276): oligopeptide-transport integral membrane protein ABC transporter OppC [K13891]
  oppD (JDM601_1275): oligopeptide-transport ATP-binding protein ABC transporter OppD [K13892]
  JDM601_1587: conserved hypothetical protein [K16785]
  rfbD (JDM601_4083): O-antigen/lipopolysaccharide transport integral membrane protein ABC transporter RfbD [K09690]
  rfbE (JDM601_4081): O-antigen/lipopolysaccharide transport ATP-binding protein ABC transporter RfbE [K09691; EC 7.5.2.14]
  ftsX (JDM601_2841): cell division protein FtsX [K09811]
  ftsE (JDM601_2842): cell division ATP-binding protein FtsE [K09812]
  JDM601_1535: transmembrane ATP-binding protein ABC transporter [K14698; EC 7.-.-.-]
  JDM601_1536: transmembrane ATP-binding protein ABC transporter [K14699; EC 7.-.-.-]
  JDM601_1237: transmembrane ATP-binding protein ABC transporter [K18887]
  JDM601_1915: drug-transport transmembrane ATP-binding protein ABC transporter [K02471]
